Chorismate biosynthesis in Alloscardovia omnicolens F0580

Class: Metabolic intermediate biosynthesis. Proteins placed by automatic annotation (unreviewed entries).

Sub-pathway: chorismate from D-erythrose 4-phosphate and phosphoenolpyruvate
Step 1 of 7: 3-deoxy-7-phosphoheptulonate synthase (EC 2.5.1.54). Genes: HMPREF9244_01597 (U1QPU1), HMPREF9244_01598 (U1R6A8)
  D-erythrose 4-phosphate + phosphoenolpyruvate + H2O = 7-phospho-2-dehydro-3-deoxy-D-arabino-heptonate + phosphate [RHEA:14717]
Step 2 of 7: 3-dehydroquinate synthase (EC 4.2.3.4); shikimate kinase (EC 2.7.1.71). Genes: aroB (HMPREF9244_01182, U1SED4)
  7-phospho-2-dehydro-3-deoxy-D-arabino-heptonate = 3-dehydroquinate + phosphate [RHEA:21968]
  shikimate + ATP = 3-phosphoshikimate + ADP + H(+) [RHEA:13121]
Step 3 of 7: 3-dehydroquinate dehydratase (EC 4.2.1.10). Genes: aroQ (HMPREF9244_01183, U1R9R2)
  3-dehydroquinate = 3-dehydroshikimate + H2O [RHEA:21096]
Step 4 of 7: shikimate dehydrogenase (NADP(+)) (EC 1.1.1.25). Genes: HMPREF9244_01245 (U1R9D7)
  shikimate + NADP(+) = 3-dehydroshikimate + NADPH + H(+) [RHEA:17737]
Step 6 of 7: 3-phosphoshikimate 1-carboxyvinyltransferase (EC 2.5.1.19). Genes: aroA (HMPREF9244_01375, U1QRA0)
  3-phosphoshikimate + phosphoenolpyruvate = 5-O-(1-carboxyvinyl)-3-phosphoshikimate + phosphate [RHEA:21256]
Step 7 of 7: chorismate synthase (EC 4.2.3.5). Genes: aroC (HMPREF9244_01181, U1SI11)
  5-O-(1-carboxyvinyl)-3-phosphoshikimate = chorismate + phosphate [RHEA:21020]
